Organism: Digitaria exilis
Source: MapMan bin assignment (PLAZA 5.0)

EIF1 assembly factor activity (8):
Dexi2A01G0028560, Dexi2B01G0027380, Dexi3A01G0019810, Dexi3B01G0020370, Dexi5A01G0029650, Dexi5B01G0029830, Dexi6B01G0000780, Dexi7B01G0020410

EIF2 Met-tRNA binding factor activity (35):
Dexi1B01G0004150, Dexi9B01G0013260, Dexi2A01G0036990, Dexi8A01G0005600, Dexi1A01G0032080, Dexi4B01G0013830, Dexi2B01G0008230, Dexi9B01G0023680, Dexi2A01G0009020, Dexi2B01G0035790, Dexi3B01G0037500, Dexi9B01G0010390, Dexi3A01G0035630, Dexi9A01G0036740, Dexi9A01G0038420, Dexi3B01G0031580, DexiUA01G0023420, Dexi1B01G0030050, Dexi3A01G0030280, Dexi4A01G0002590, Dexi9B01G0037360, Dexi8B01G0004820, Dexi7A01G0010930, Dexi9A01G0015250, Dexi9B01G0035400,
Dexi3B01G0030890, Dexi7B01G0011720, Dexi1A01G0004040, Dexi9A01G0024460, Dexi4B01G0002650, Dexi9A01G0010840, Dexi1B01G0031060, Dexi1A01G0031020, Dexi4A01G0013790, Dexi3A01G0029730

EIF3 binding (36):
Dexi1A01G0001910, Dexi1A01G0028520, Dexi1A01G0029690, Dexi1B01G0001860, Dexi1B01G0026930, Dexi1B01G0028550, Dexi2A01G0003790, Dexi2A01G0007470, Dexi2A01G0007510, Dexi2A01G0021460, Dexi2A01G0021970, Dexi2B01G0003620, Dexi2B01G0006880, Dexi2B01G0006920, Dexi2B01G0020020, Dexi2B01G0020460, Dexi3A01G0006620, Dexi3A01G0007930, Dexi3B01G0006590, Dexi3B01G0007900, Dexi3B01G0016610, Dexi5A01G0000850, Dexi5A01G0008850, Dexi5B01G0000840, Dexi5B01G0009310,
Dexi6A01G0002050, Dexi6B01G0001890, Dexi7A01G0003840, Dexi7A01G0015770, Dexi7B01G0004730, Dexi7B01G0016470, Dexi9A01G0028430, Dexi9A01G0045160, Dexi9B01G0027300, Dexi9B01G0044410, DexiUA01G0001950

MapMan bin: Protein biosynthesis > translation initiation > Pre-Initiation Complex (PIC) module
Identifier: 17.4.1
Parent bin: Protein biosynthesis > translation initiation
Child terms with annotated genes: Protein biosynthesis > translation initiation > Pre-Initiation Complex (PIC) module > eIF1 PIC assembly factor activity (8); Protein biosynthesis > translation initiation > Pre-Initiation Complex (PIC) module > eIF2 Met-tRNA binding factor activity (35); Protein biosynthesis > translation initiation > Pre-Initiation Complex (PIC) module > eIF3 mRNA-to-PIC binding complex (36)
